Cobalamine/B12 biosynthesis in Sulfobacillus acidophilus TPY

Genome GCA_000219855.1 (Clostridia); 18 of 24 orthologous groups present.

- CysG, Uroporphyrinogen-III C-methyltransferase (COG0007; EC 2.1.1.107): TPY_1365 (AEJ39555.1, 251 aa), TPY_2301 (AEJ40464.1, 243 aa)
  uroporphyrinogen III + 2 S-adenosyl-L-methionine = precorrin-2 + 2 S-adenosyl-L-homocysteine + H(+)
- CobF, Precorrin-2 methylase (COG2243; EC 2.1.1.130): TPY_1371 (AEJ39561.1, 234 aa)
  precorrin-2 + S-adenosyl-L-methionine = precorrin-3A + S-adenosyl-L-homocysteine + H(+)
- CobJ, Precorrin-3B methylase (COG1010; EC 2.1.1.131): TPY_1366 (AEJ39556.1, 528 aa)
  precorrin-3B + S-adenosyl-L-methionine = precorrin-4 + S-adenosyl-L-homocysteine + 3 H(+)
- CobM, Precorrin-4 methylase (COG2875; EC 2.1.1.133;EC 2.1.1.271): TPY_1372 (AEJ39562.1, 259 aa)
  precorrin-4 + S-adenosyl-L-methionine = precorrin-5 + S-adenosyl-L-homocysteine; Co-precorrin-4 + S-adenosyl-L-methionine = Co-precorrin-5A + S-adenosyl-L-homocysteine + H(+)
- CobK, Precorrin-6x reductase (COG2099; EC 1.3.1.54): TPY_1367 (AEJ39557.1, 254 aa)
  precorrin-6B + NADP(+) = precorrin-6A + NADPH + 2 H(+)
- CobL, Precorrin-6B methylase 1 (COG2241; EC 2.1.1.132): TPY_1370 (AEJ39560.1, 405 aa)
  precorrin-6B + 2 S-adenosyl-L-methionine = precorrin-8X + 2 S-adenosyl-L-homocysteine + CO2 + 3 H(+)
- CobL, Precorrin-6B methylase 2 (COG2242; EC 2.1.1.132): TPY_1370 (AEJ39560.1, 405 aa)
  precorrin-6B + 2 S-adenosyl-L-methionine = precorrin-8X + 2 S-adenosyl-L-homocysteine + CO2 + 3 H(+)
- CobH, Precorrin-8X methylmutase CbiC/CobH (COG2082; EC 5.4.99.61): TPY_1368 (AEJ39558.1, 212 aa)
  precorrin-8X + 3 H(+) = hydrogenobyrinate
- CobB, Cobyrinic acid a,c-diamide synthase (COG1797; EC 6.3.5.9;EC6.3.5.11): TPY_1374 (AEJ39564.1, 464 aa)
  hydrogenobyrinate + 2 L-glutamine + 2 ATP + 2 H2O = hydrogenobyrinate a,c-diamide + 2 L-glutamate + 2 ADP + 2 phosphate + 2 H(+); cob(II)yrinate + 2 L-glutamine + 2 ATP + 2 H2O = cob(II)yrinate a,c diamide + 2 L-glutamate + 2 ADP + 2 phosphate + 2 H(+)
- PduO, Cob(II)alamin adenosyltransferase (COG2096; EC 2.5.1.17): TPY_1066 (AEJ39256.1, 181 aa), TPY_1115 (AEJ39305.1, 198 aa)
  (1) 2 cob(II)alamin + reduced [electron-transfer flavoprotein] + 2 ATP = 2 adenosylcob(III)alamin + 2 triphosphate + oxidized [electron-transfer flavoprotein] + 3 H(+). (2) 2 cob(II)yrinate a,c diamide + reduced [electron-transfer flavoprotein] + 2 ATP = 2 adenosylcob(III)yrinate a,c-diamide + 2 triphosphate + oxidized [electron-transfer flavoprotein] + 3 H(+)
- CobQ, Cobyric acid synthase (COG1492; EC 6.3.5.10): TPY_2790 (AEJ40950.1, 484 aa)
  adenosylcob(III)yrinate a,c-diamide + 4 L-glutamine + 4 ATP + 4 H2O = adenosylcob(III)yrate + 4 L-glutamate + 4 ADP + 4 phosphate + 4 H(+)
- CbiB, Cobalamin biosynthesis protein CobD/CbiB (COG1270; EC 6.3.1.10): TPY_2789 (AEJ40949.1, 332 aa)
  (1) (R)-1-aminopropan-2-yl phosphate + adenosylcob(III)yrate + ATP = adenosylcob(III)inamide phosphate + ADP + phosphate + H(+). (2) (R)-1-aminopropan-2-ol + adenosylcob(III)yrate + ATP = adenosylcob(III)inamide + ADP + phosphate + H(+)
- CobU, Adenosyl cobinamide kinase/adenosyl cobinamide phosphate guanylyltransferase (COG2087; EC 2.7.7.62;EC 2.7.1.156): TPY_2791 (AEJ40951.1, 196 aa)
  adenosylcob(III)inamide phosphate + GTP + H(+) = adenosylcob(III)inamide-GDP + diphosphate; (1) adenosylcob(III)inamide + GTP = adenosylcob(III)inamide phosphate + GDP + H(+). (2) adenosylcob(III)inamide + ATP = adenosylcob(III)inamide phosphate + ADP + H(+)
- CobS, Cobalamin synthase CobS (adenosylcobinamide-GDP ribazoletransferase) (COG0368; EC 2.7.8.26): TPY_2788 (AEJ40948.1, 239 aa)
  (1) alpha-ribazole + adenosylcob(III)inamide-GDP = adenosylcob(III)alamin + GMP + H(+). (2) alpha-ribazole 5'-phosphate + adenosylcob(III)inamide-GDP = adenosylcob(III)alamin 5'-phosphate + GMP + H(+)
- SirB, Sirohydrochlorin ferrochelatase (COG2138; EC 4.99.1.3): TPY_1364 (AEJ39554.1, 267 aa)
  (1) Co-sirohydrochlorin + 2 H(+) = sirohydrochlorin + Co(2+). (2) Co-precorrin-2 + 3 H(+) = precorrin-2 + Co(2+)
- CbiG, Cobalt-precorrin 5A hydrolase (COG2073; EC 3.7.1.12): TPY_1373 (AEJ39563.1, 368 aa)
  Co-precorrin-5A + H2O = Co-precorrin-5B + acetaldehyde + H(+)
- CbiD, Cobalt-precorrin-5B methyltransferase (COG1903; EC 2.1.1.195): TPY_1369 (AEJ39559.1, 368 aa)
  Co-precorrin-5B + S-adenosyl-L-methionine = Co-precorrin-6A + S-adenosyl-L-homocysteine
- CobT, NaMN:DMB phosphoribosyltransferase (COG2038; EC 2.4.2.21): TPY_1376 (AEJ39566.1, 579 aa)
  5,6-dimethylbenzimidazole + nicotinate beta-D-ribonucleotide = alpha-ribazole 5'-phosphate + nicotinate + H(+)
Not found in this genome: CobN (COG1429), CobT2 (COG4547), BtuR (COG2109), CobY (COG2266), CbiK (COG4822), CbiZ (COG1865)
